Propanoyl-CoA degradation in Sphingobium indicum UT26S

Class: Metabolic intermediate metabolism. Proteins placed by automatic annotation (unreviewed entries).

Sub-pathway: succinyl-CoA from propanoyl-CoA
Step 1 of 3: propionyl-CoA carboxylase (EC 6.4.1.3). Genes: pccA (SJA_C1-17020, D4Z1Q4)
  propanoyl-CoA + hydrogencarbonate + ATP = (S)-methylmalonyl-CoA + ADP + phosphate + H(+) [RHEA:23720]
